Glyoxylate cycle in Chryseobacterium manosquense

Class: Carbohydrate metabolism. Proteins placed by automatic annotation (unreviewed entries).

Sub-pathway: (S)-malate from isocitrate
Step 2 of 2: malate synthase (EC 2.3.3.9). Genes: aceB (H0S70_06835, A0A7H1E096)
  glyoxylate + acetyl-CoA + H2O = (S)-malate + CoA + H(+) [RHEA:18181]
